A KEGG organism pathway
Organism: Kwoniella dejecticola (Eukaryotes > Fungi > Basidiomycetes > Tremellomycetes)
Genes are placed on KEGG's reference pathway by orthology. The organism may not use every step.

[Interactions and regulation (reference wiring, genes placed by orthology)]
  I303_107275 inhibits I303_100835.
  I303_100835 activates the complex of I303_106620 + I303_101709.
  I303_100794 binds I303_100835 and the complex of I303_106620 + I303_101709.
  I303_106620 activates I303_101738 by phosphorylation.
  I303_101738 activates I303_101220 by phosphorylation.
  I303_101220 activates I303_108223/I303_108140 by phosphorylation.
  I303_108223/I303_108140 activates I303_101705 by phosphorylation.
  I303_101705 binds I303_105638.
  I303_104579 inhibits I303_108223/I303_108140 by dephosphorylation.
  I303_105276 activates the complex of I303_106620 + I303_101709.
  I303_103142 activates I303_100995 by phosphorylation.
  I303_100995 activates I303_102185 by phosphorylation.
  I303_102185 activates I303_108342 by phosphorylation.
  I303_108342 activates I303_104871 by phosphorylation.
  I303_104871 activates I303_105946.
  I303_104871 indirectly inhibits I303_102860.
  I303_102860 activates the complex of I303_102686 + I303_101834/I303_105782 by dephosphorylation.
  I303_105946 induces expression of I303_106896.
  I303_104579 inhibits I303_104871 by dephosphorylation.
  I303_103830/I303_107034 activates I303_105968.
  I303_105968 activates I303_100995.
  I303_100835 activates the complex of I303_101709 + I303_106620.
  The complex of I303_101709 + I303_106620 activates I303_101738 by phosphorylation.
  I303_101738 activates I303_107756 by phosphorylation.
  I303_107756 activates I303_102918 by phosphorylation.
  I303_102918 inhibits I303_103355 and I303_100947 by phosphorylation.
  I303_100947 inhibits I303_106171/I303_107461.
  I303_106171/I303_107461 inhibits the complex of I303_102686 + I303_101834/I303_105782 by phosphorylation.
  I303_107327 activates I303_107756 by phosphorylation.
  I303_100135 inhibits I303_102918 by dephosphorylation.
  I303_104579 inhibits I303_102918 by dephosphorylation.
  I303_100835 activates I303_106620 and I303_100475.
  I303_100475 activates I303_106620.

[Genes]
  I303_101245 (28964951): (RefSeq) glycerol-3-phosphate dehydrogenase (NAD(+)) [K00006; EC 1.1.1.8]
  I303_104283 (28968439): (RefSeq) glycerol-3-phosphate dehydrogenase (NAD(+)) [K00006; EC 1.1.1.8]
  I303_106896 (28972164): (RefSeq) 1,3-beta-glucan synthase component FKS1 [K00706; EC 2.4.1.34]
  I303_107162 (28970262): (RefSeq) uncharacterized protein [K00888; EC 2.7.1.67]
  I303_100227 (28963928): (RefSeq) uncharacterized protein [K00889; EC 2.7.1.68]
  I303_102696 (28966410): (RefSeq) uncharacterized protein [K02218; EC 2.7.11.1]
  I303_100947 (28964650): (RefSeq) uncharacterized protein [K02516; EC 2.1.1.320]
  I303_102860 (28966577): (RefSeq) uncharacterized protein [K02555; EC 3.1.3.48]
  I303_100995 (28964698): (RefSeq) uncharacterized protein [K02677; EC 2.7.11.13]
  I303_106171 (28969888): (RefSeq) uncharacterized protein [K03114; EC 2.7.11.1]
  I303_107461 (28970566): (RefSeq) uncharacterized protein [K03114; EC 2.7.11.1]
  I303_102653 (28966366): (RefSeq) uncharacterized protein [K03781; EC 1.11.1.6]
  I303_103337 (28967059): (RefSeq) uncharacterized protein [K03781; EC 1.11.1.6]
  I303_108223 (28971150): (RefSeq) mitogen-activated protein kinase CPK1 [K04371; EC 2.7.11.24]
  I303_108140 (28971233): (RefSeq) uncharacterized protein [K04371; EC 2.7.11.24]
  I303_100835 (28964536): cell division control protein 42 [K04393]
  I303_106620 (28971820): (RefSeq) uncharacterized protein [K04409; EC 2.7.11.1]
  I303_102918 (28966637): (RefSeq) mitogen-activated protein kinase HOG1 [K04441; EC 2.7.11.24]
  I303_104871 (28967844): (RefSeq) uncharacterized protein [K04464; EC 2.7.11.24]
  I303_105968 (28969687): Ras homolog gene family, member A [K04513]
  I303_105276 (28968975): guanine nucleotide-binding protein G(I)/G(S)/G(T) subunit beta-1 [K04536]
  I303_102686 (28966401): (RefSeq) cyclin-dependent kinase 1 [K04563; EC 2.7.11.22]
  I303_103142 (28966862): (RefSeq) uncharacterized protein [K06276; EC 2.7.11.1]
  I303_100475 (28964174): 14-3-3 protein epsilon [K06630]
  I303_108342 (28971030): (RefSeq) uncharacterized protein [K08294; EC 2.7.12.2]
  I303_103355 (28967077): ATF/CREB family transcription factor [K09051]
  I303_100915 (28964618): (RefSeq) uncharacterized protein [K10591; EC 2.3.2.26]
  I303_101705 (28965859): transcription factor STE12 [K11215]
  I303_101220 (28964925): (RefSeq) uncharacterized protein [K11226; EC 2.7.12.2]
  I303_107756 (28971460): (RefSeq) uncharacterized protein [K11227; EC 2.7.12.2]
  I303_101738 (28965825): (RefSeq) uncharacterized protein [K11228; EC 2.7.11.25]
  I303_102185 (28965374): (RefSeq) uncharacterized protein [K11229; EC 2.7.11.25]
  I303_107327 (28970431): (RefSeq) uncharacterized protein [K11230; EC 2.7.11.25]
  I303_100794 (28964495): bud emergence protein 1 [K11237]
  I303_105638 (28968617): pheromone receptor transcription factor [K12412]
  I303_105946 (28969668): RNA polymerase II-associated factor 1 [K15174]
  I303_100135 (28963834): (RefSeq) uncharacterized protein [K19704; EC 3.1.3.16]
  I303_104579 (28968143): (RefSeq) uncharacterized protein [K19806; EC 3.1.3.48]
  I303_101709 (28965855): (RefSeq) uncharacterized protein [K19833; EC 2.7.11.1]
  I303_104248 (28968475): GTPase-activating protein SST2 [K19838]
  I303_107275 (28970376): Rho-type GTPase-activating protein 1/2 [K19839]
  I303_103830 (28967548): RHO1 GDP-GTP exchange protein 1/2 [K19842]
  I303_107034 (28970134): RHO1 GDP-GTP exchange protein 1/2 [K19842]
  I303_105500 (28968756): protein OPY2 [K19850]
  I303_101834 (28965729): G2/mitotic-specific cyclin 2 [K23469]
  I303_105782 (28969503): G2/mitotic-specific cyclin 2 [K23469]

Name of this pathway: MAPK signaling pathway - yeast - Kwoniella dejecticola
KEGG pathway kdj04011
Class: Environmental Information Processing > Signal transduction
